Organism: Physcomitrium patens
Source: MapMan bin assignment (MapMan 3, cosmoss V1.6)

UGPase (6):
Pp1s104_141V6.1, Pp1s13_205V6.1, Pp1s283_22V6.1, Pp1s283_22V6.2, Pp1s39_82V6.1, Pp1s49_79V6.1

Aldolase (13):
Pp1s104_88V6.3, Pp1s104_88V6.2, Pp1s89_161V6.1, Pp1s44_64V6.1, Pp1s104_88V6.4, Pp1s148_154V6.1, Pp1s16_156V6.1, Pp1s89_161V6.3, Pp1s73_32V6.1, Pp1s10_228V6.1, Pp1s89_161V6.2, Pp1s104_88V6.1, Pp1s50_50V6.1

Aldolase (8):
Pp1s104_88V6.2, Pp1s50_50V6.1, Pp1s89_161V6.1, Pp1s104_88V6.4, Pp1s89_161V6.3, Pp1s89_161V6.2, Pp1s104_88V6.1, Pp1s104_88V6.3

3-phosphoglycerate kinase (17):
Pp1s62_227V6.1, Pp1s223_26V6.3, Pp1s215_24V6.1, Pp1s145_164V6.1, Pp1s201_82V6.3, Pp1s145_164V6.2, Pp1s193_45V6.1, Pp1s957_2V6.1, Pp1s1_222V6.1, Pp1s56_223V6.1, Pp1s196_44V6.2, Pp1s223_26V6.2, Pp1s223_26V6.1, Pp1s201_82V6.2, Pp1s223_16V6.1, Pp1s201_82V6.1, Pp1s196_44V6.1

Enolase (16):
Pp1s123_98V6.1, Pp1s123_98V6.2, Pp1s145_164V6.1, Pp1s145_164V6.2, Pp1s193_45V6.1, Pp1s196_44V6.1, Pp1s196_44V6.2, Pp1s1_222V6.1, Pp1s1_526V6.1, Pp1s1_527V6.1, Pp1s215_24V6.1, Pp1s37_237V6.1, Pp1s42_207V6.1, Pp1s45_113V6.1, Pp1s45_113V6.2, Pp1s62_227V6.1

Enolase (26):
Pp1s124_70V6.2, Pp1s170_89V6.2, Pp1s12_289V6.1, Pp1s392_18V6.5, Pp1s90_133V6.2, Pp1s198_6V6.1, Pp1s1_526V6.1, Pp1s90_133V6.1, Pp1s170_89V6.1, Pp1s392_18V6.3, Pp1s12_307V6.1, Pp1s114_93V6.1, Pp1s90_85V6.2, Pp1s392_18V6.2, Pp1s90_134V6.1, Pp1s90_85V6.3, Pp1s392_18V6.1, Pp1s83_55V6.1, Pp1s124_70V6.1, Pp1s90_85V6.1, Pp1s37_237V6.1, Pp1s16_349V6.1, Pp1s90_85V6.4, Pp1s1_527V6.1, Pp1s392_18V6.4,
Pp1s76_97V6.1

Phospho-enol-pyruvate carboxylase (33):
Pp1s341_58V6.1, Pp1s12_307V6.1, Pp1s341_58V6.2, Pp1s43_131V6.1, Pp1s90_85V6.2, Pp1s170_89V6.2, Pp1s91_24V6.1, Pp1s392_18V6.5, Pp1s392_18V6.3, Pp1s392_18V6.2, Pp1s392_18V6.1, Pp1s12_289V6.1, Pp1s255_58V6.1, Pp1s90_85V6.4, Pp1s83_144V6.1, Pp1s90_85V6.1, Pp1s90_134V6.1, Pp1s170_89V6.1, Pp1s177_55V6.1, Pp1s90_133V6.1, Pp1s29_311V6.1, Pp1s257_20V6.1, Pp1s124_70V6.1, Pp1s257_20V6.2, Pp1s83_144V6.2,
Pp1s198_6V6.1, Pp1s114_93V6.1, Pp1s392_18V6.4, Pp1s124_70V6.2, Pp1s90_85V6.3, Pp1s83_144V6.3, Pp1s90_133V6.2, Pp1s169_156V6.1

Phospho-enol-pyruvate carboxylase (10):
Pp1s169_156V6.1, Pp1s177_55V6.1, Pp1s29_311V6.1, Pp1s341_58V6.1, Pp1s341_58V6.2, Pp1s43_131V6.1, Pp1s83_144V6.1, Pp1s83_144V6.2, Pp1s83_144V6.3, Pp1s91_24V6.1

Phosphoglucomutase (12):
Pp1s124_155V6.1, Pp1s168_70V6.1, Pp1s168_70V6.2, Pp1s168_70V6.3, Pp1s199_101V6.1, Pp1s283_22V6.1, Pp1s283_22V6.2, Pp1s39_82V6.1, Pp1s49_79V6.1, Pp1s4_12V6.1, Pp1s4_12V6.2, Pp1s4_12V6.3

Glucose-6-phosphate isomerase (15):
Pp1s4_12V6.1 Pp1s41_309V6.2 Pp1s41_309V6.3 Pp1s168_70V6.2 Pp1s4_12V6.2 Pp1s341_38V6.1 Pp1s199_101V6.1 Pp1s233_102V6.1 Pp1s124_155V6.1 Pp1s4_12V6.3 Pp1s233_102V6.2 Pp1s41_309V6.1 Pp1s168_70V6.1 Pp1s168_70V6.3 Pp1s14_74V6.1

Glucose-6-phosphate isomerase (11):
Pp1s114_31V6.1, Pp1s14_74V6.1, Pp1s199_61V6.1, Pp1s232_60V6.1, Pp1s233_102V6.1, Pp1s233_102V6.2, Pp1s341_38V6.1, Pp1s41_309V6.1, Pp1s41_309V6.2, Pp1s41_309V6.3, Pp1s94_106V6.1

Phosphofructokinase (9):
Pp1s131_40V6.1, Pp1s282_45V6.1, Pp1s327_30V6.1, Pp1s327_30V6.2, Pp1s69_13V6.1, Pp1s81_165V6.1, Pp1s81_165V6.2, Pp1s81_165V6.3, Pp1s81_165V6.4

Pyrophosphate-fructose-6-P phosphotransferase (2):
Pp1s19_203V6.1 Pp1s167_20V6.1

Fructose-2,6-bisphosphatase (13):
Pp1s242_66V6.1, Pp1s38_15V6.2, Pp1s101_81V6.1, Pp1s235_92V6.1, Pp1s106_46V6.1, Pp1s61_72V6.1, Pp1s1_168V6.2, Pp1s215_89V6.1, Pp1s414_24V6.1, Pp1s38_15V6.1, Pp1s106_46V6.2, Pp1s1_168V6.1, Pp1s317_25V6.1

Glyceraldehyde 3-phosphate dehydrogenase (21):
Pp1s309_73V6.3, Pp1s86_156V6.1, Pp1s3_238V6.1, Pp1s135_29V6.2, Pp1s135_29V6.1, Pp1s3_238V6.4, Pp1s11_397V6.1, Pp1s11_397V6.6, Pp1s309_73V6.2, Pp1s309_73V6.1, Pp1s3_334V6.1, Pp1s11_397V6.4, Pp1s264_71V6.1, Pp1s57_242V6.1, Pp1s3_238V6.3, Pp1s3_238V6.2, Pp1s264_65V6.1, Pp1s309_84V6.1, Pp1s353_25V6.1, Pp1s135_21V6.1, Pp1s353_25V6.2

Glyceraldehyde 3-phosphate dehydrogenase (11):
Pp1s309_73V6.1, Pp1s309_73V6.2, Pp1s309_73V6.3, Pp1s309_84V6.1, Pp1s353_25V6.1, Pp1s353_25V6.2, Pp1s3_238V6.1, Pp1s3_238V6.2, Pp1s3_238V6.3, Pp1s3_238V6.4, Pp1s57_242V6.1

MapMan bin: glycolysis > cytosolic branch
Identifier: 4.1
Parent bin: glycolysis
Child terms with annotated genes: glycolysis > cytosolic branch > UGPase (6); glycolysis > cytosolic branch > aldolase (13); glycolysis > cytosolic branch > aldolase (8); glycolysis > cytosolic branch > 3-phosphoglycerate kinase (PGK) (17); glycolysis > cytosolic branch > enolase (16); glycolysis > cytosolic branch > enolase (26); glycolysis > cytosolic branch > phospho-enol-pyruvate carboxylase (PEPC) (33); glycolysis > cytosolic branch > phospho-enol-pyruvate carboxylase (PEPC) (10); glycolysis > cytosolic branch > phosphoglucomutase (PGM) (12); glycolysis > cytosolic branch > glucose-6-phosphate isomerase (15); glycolysis > cytosolic branch > glucose-6-phosphate isomerase (11); glycolysis > cytosolic branch > phosphofructokinase (PFK) (9); glycolysis > cytosolic branch > pyrophosphate-fructose-6-P phosphotransferase (2); glycolysis > cytosolic branch > fructose-2,6-bisphosphatase (Fru2,6BisPase) (13); glycolysis > cytosolic branch > glyceraldehyde 3-phosphate dehydrogenase (GAP-DH) (21); glycolysis > cytosolic branch > glyceraldehyde 3-phosphate dehydrogenase (GAP-DH) (11)
